One subsystem of Gut microbiome atlas model msp_0310, a genome-scale metabolic model of Barnesiella sp. An22 (metagenomic species pangenome msp_0310): 4 reactions.
The model file names no subsystems; reactions are grouped by the subsystem or pathway that their identifiers have in BiGG, VMH, KEGG or MetaCyc, so a group may be only a fragment of its pathway.

reaction | equation | compartment | EC | gene rule | PMID
L-Aspartate 1-carboxy-lyase | L-Aspartate + H+ => CO2 + beta-Alanine | cytosol | 4.1.1.11, 4.1.1.15 | - | -
(R)-Pantoate:beta-alanine ligase (AMP-forming) | ATP + beta-Alanine + Pantoate => PPi + AMP + PAN | cytosol | 6.3.2.1 | - | -
beta-Aminopropion aldehyde:NAD+ oxidoreductase | H2O + NAD + 3-Aminopropanal => NADH + 2 H+ + beta-Alanine | cytosol | 1.2.1.3 | - | -
Propanoyl-CoA:(acceptor) 2,3-oxidoreductase | Acrylyl-CoA + FADH2 => FAD + Propionyl-CoA | cytosol | 1.3.99.3 | - | -

Subsystem: beta-Alanine metabolism